MapMan bin: Photosynthesis > photophosphorylation > photosystem II > photosynthetic acclimation > non-photochemical quenching (NPQ) > qE/qZ-type quenching > xanthophyll cycle > violaxanthin de-epoxidase (VDE)
Species: Marchantia polymorpha
Database: MapMan bin assignment (MapMan store resource 538)
Identifier: 1.1.1.5.3.1.2.1
Parent bin: Photosynthesis > photophosphorylation > photosystem II > photosynthetic acclimation > non-photochemical quenching (NPQ) > qE/qZ-type quenching > xanthophyll cycle

Genes assigned to this bin (1):
- mapoly0111s0023
